Organism: Rattus norvegicus (translated from human by orthology)
Evidence: text mining, prediction, high-throughput screens or automatic expansion of pathway diagrams; not curated as such by hand

Text-mined or predicted regulation:
Csnk1e acts on [this gene product] [NetworKIN; PMID 17570479]
Csnk2a2 acts on [this gene product] [NetworKIN; PMID 17570479]
Jun (Transcription factor Jun) induces transcription of [this gene product] [ExTRI; PMID 15831452]
Transcription factors without a cited paper, each regulates transcription of [this gene product]: Ets1, Hnf4a, Mitf, Spi1, Tfap2c [PAZAR, DoRothEA confidence D]; Myc [ENCODE-proximal, RegNetwork, TRED, DoRothEA confidence D]; Nr2c2 [ReMap, DoRothEA confidence D]; Taf1 [ENCODE-proximal]
Phosphorylation at Ser2114 by Csnk1e [KEA; PMID 17570479]; Csnk2a2 [KEA; PMID 17570479]

Target: Naca
Identifier: M0R9L0